Organism: Zea mays Il14H
Source: MaizeGDB_E2P2_Il14H E2P2 pathway table (computationally predicted pathway/genome database)

Reactions in order:
1. L-tryptophan + H+ => tryptamine + CO2 (EC 4.1.1.28, 4.1.1.105)
   no enzyme is linked to this step in the database
2. tryptamine + H2O + dioxygen => ammonium + (indol-3-yl)acetaldehyde + hydrogen peroxide (EC 1.4.3.4)
   no enzyme is linked to this step in the database
3. (indol-3-yl)acetaldehyde + dioxygen + H2O => H+ + (indol-3-yl)acetate + hydrogen peroxide (EC 1.2.3.7)
   enzyme: indole-3-acetaldehyde oxidase, encoded by Zm00028ab060890, Zm00028ab060900, Zm00028ab060950, Zm00028ab060960, Zm00028ab129730, Zm00028ab129740, Zm00028ab219400, Zm00028ab308330, Zm00028ab312560, Zm00028ab403800

Genes (10): Zm00028ab060890, Zm00028ab060900, Zm00028ab060950, Zm00028ab060960, Zm00028ab129730, Zm00028ab129740, Zm00028ab219400, Zm00028ab308330, Zm00028ab312560, Zm00028ab403800

Pathway name: L-tryptophan degradation VI (via tryptamine)

Identifier: PWY-3181
Pathway class: Alkaloid Biosynthesis; Nitrogen-Containing Secondary Compound Biosynthesis; L-tryptophan Degradation
Linked pathways: tryptamine -> tryptamine + secologanin <=> 3-α(S)-strictosidine + H2O
Evidence in the reference record: experimental
References: PMID 4036551

Summary (from the reference record of this pathway):
Tryptamine is an important molecule in eukaryotes. In mammals, tryptamine is an endogenous neuroactive metabolite of tryptophan, with behavioral, physiological and pharmacological effects [PMID 8098507]. In plants, tryptamine is a merging point of primary and secondary metabolism. Tryptamine, which is derived from tryptophan by the action of tryptophan decarboxylase, provides the indole unit of monoterpenoid-indole and derived alkaloids, many of which are psychoactive [PMID 8868227, 9490777]. Tryptophan decarboxylase has been cloned from Catharanthus roseus, and overexpressed in Nicotiana tabacum; it resulted in high tryptamine levels, and resistance to whitefly [PMID 12228625]. The pathway is widely spread in plants and fungi [PMID 8868227], but little information is available about tryptamine in bacterial metabolism. Mitoma and Udenfriend [PMID 14423022] have demonstrated that strains of Streptococcus faecalis possess tryptophan decarboxylase activity, transforming tryptophan to tryptamine. However, since their enzyme preparation also had tyrosine and phenylalanine decarboxylase activity, and taking into account the very high Km that enzyme had for tryptophan (13 mM), they were not sure whether tryptophan decarboxylation in that organism was a result of a distinct enzyme or an activity of aromatic L-amino acid decarboxylase (EC 4.1.1.28). Perley and Stowe [PMID 4960870] demonstrated production of tryptamine from tryptophan by Bacillus cereus strain KVT. The enzyme required pyridoxal phosphate as a cofactor, and had an optimum pH of 8.0. Buki et al [PMID 4036551] isolated and partially purified a tryptophan decarboxylase from another Bacillus strain. Nakazawa et al detected an aromatic L-amino acid decarboxylase in several bacterial species, which was highly active against tryptophan, forming tryptamine [PMID 4441405]. The highest activity was detected in several Micrococcus species. The carboxylase was produced constitutively, but was repressed by high concentrations of tryptamine. It has been suggested that the soil bacterium Azospirillum brasilense, which lives in association with the roots of grasses and cereals, possesses a pathway for the production of IAA from tryptophan via tryptamine [PMID 11129057]. The organism was able to convert tryptamine, which was added to the growth medium, to IAA, but no enzyme has been identified.
